Organism: Alterirhizorhabdus solaris. Proteins placed by automatic annotation (unreviewed entries).

Member: 3-hydroxyacyl-CoA dehydrogenase (EC 1.1.1.35). Genes: FOY91_10665 (A0A558R3Y6), FOY91_02230 (A0A558RCI5)
  a (3S)-3-hydroxyacyl-CoA + NAD(+) = a 3-oxoacyl-CoA + NADH + H(+) [RHEA:22432]
Other members. Genes: FOY91_15620 (A0A558QXY7)

Pathway: fatty acid beta-oxidation (lipid metabolism) in Alterirhizorhabdus solaris.
